Organism: Novibacillus thermophilus. Proteins placed by automatic annotation (unreviewed entries).

Sub-pathway: CoA from (R)-pantothenate
Step 1 of 5: pantothenate kinase (EC 2.7.1.33). Genes: coaX (B0W44_00380, A0A1U9K367), coaA (B0W44_12960, A0A1U9K948)
  (R)-pantothenate + ATP = (R)-4'-phosphopantothenate + ADP + H(+) [RHEA:16373]
Step 3 of 5: phosphopantothenoylcysteine decarboxylase (EC 4.1.1.36); phosphopantothenate--cysteine ligase (CTP) (EC 6.3.2.5). Genes: coaBC (B0W44_06920, A0A1U9K696)
  N-[(R)-4-phosphopantothenoyl]-L-cysteine + H(+) = (R)-4'-phosphopantetheine + CO2 [RHEA:16793]
  (R)-4'-phosphopantothenate + L-cysteine + CTP = N-[(R)-4-phosphopantothenoyl]-L-cysteine + CMP + diphosphate + H(+) [RHEA:19397]
Step 4 of 5: pantetheine-phosphate adenylyltransferase (EC 2.7.7.3). Genes: coaD (B0W44_07020, A0A1U9K6C2)
  (R)-4'-phosphopantetheine + ATP + H(+) = 3'-dephospho-CoA + diphosphate [RHEA:19801]
Step 5 of 5: dephospho-CoA kinase (EC 2.7.1.24). Genes: coaE (B0W44_02975, A0A1U9K4B5)
  3'-dephospho-CoA + ATP = ADP + CoA + H(+) [RHEA:18245]

Pathway: coenzyme A biosynthesis (cofactor biosynthesis) in Novibacillus thermophilus.
